Oxidative phosphorylation in Hyphomicrobium album

Class: Energy metabolism. Proteins placed by automatic annotation (unreviewed entries).

Member: cytochrome-c oxidase (EC 7.1.1.9). Genes: ccoN (GIW81_00160, A0A6I3KEY8), ctaD (GIW81_09025, A0A6I3KKL8)
  4 Fe(II)-[cytochrome c] + O2 + 8 H(+)(in) = 4 Fe(III)-[cytochrome c] + 2 H2O + 4 H(+)(out) [RHEA:11436]
Other members. Genes: ccoP (GIW81_00175, A0A6I3KEI8)
